Organism: Mycobacterium terramassiliense. Proteins placed by automatic annotation (unreviewed entries).

Sub-pathway: 7,8-diaminononanoate from 8-amino-7-oxononanoate (SAM route)
Step 1 of 1: adenosylmethionine--8-amino-7-oxononanoate transaminase (EC 2.6.1.62). Genes: MTAB308_1523 (A0A2U3N931)
  (8S)-8-amino-7-oxononanoate + S-adenosyl-L-methionine = S-adenosyl-4-methylsulfanyl-2-oxobutanoate + (7R,8S)-7,8-diammoniononanoate [RHEA:16861]

Sub-pathway: biotin from 7,8-diaminononanoate
Step 2 of 2: biotin synthase (EC 2.8.1.6). Genes: MTAB308_811 (A0A2U3N7F5)
  (4R,5S)-dethiobiotin + (sulfur carrier)-SH + 2 reduced [2Fe-2S]-[ferredoxin] + 2 S-adenosyl-L-methionine = (sulfur carrier)-H + biotin + 2 5'-deoxyadenosine + 2 L-methionine + 2 oxidized [2Fe-2S]-[ferredoxin] [RHEA:22060]

Not placed at a step:
Other members. Genes: MTAB308_817 (A0A2U3N7A9)

Pathway: biotin biosynthesis (cofactor biosynthesis) in Mycobacterium terramassiliense.
